Tetrahydrofolate interconversion in Demequina lutea

Class: One-carbon metabolism. Proteins placed by automatic annotation (unreviewed entries).

Member: glycine hydroxymethyltransferase (EC 2.1.2.1). Genes: glyA (BKA03_000845, A0A7Z0CGR8)
  (6R)-5,10-methylene-5,6,7,8-tetrahydrofolate + glycine + H2O = (6S)-5,6,7,8-tetrahydrofolate + L-serine [RHEA:15481]
Member: methylenetetrahydrofolate reductase (NADH) (EC 1.5.1.54); methylenetetrahydrofolate reductase [NAD(P)H] (EC 1.5.1.20). Genes: BKA03_000156 (A0A7Z0CIS1)
  (6S)-5-methyl-5,6,7,8-tetrahydrofolate + NAD(+) = (6R)-5,10-methylene-5,6,7,8-tetrahydrofolate + NADH + H(+) [RHEA:19821]
Member: methylenetetrahydrofolate dehydrogenase (NADP(+)) (EC 1.5.1.5); methenyltetrahydrofolate cyclohydrolase (EC 3.5.4.9). Genes: folD (BKA03_000846, A0A7Z0CJF5)
  (6R)-5,10-methylene-5,6,7,8-tetrahydrofolate + NADP(+) = (6R)-5,10-methenyltetrahydrofolate + NADPH [RHEA:22812]
  (6R)-5,10-methenyltetrahydrofolate + H2O = (6R)-10-formyltetrahydrofolate + H(+) [RHEA:23700]
